Carbohydrate metabolism > oxidative pentose phosphate pathway
Zea mays, MapMan bin assignment (PLAZA 5.0)

Identifier: 3.9
Parent bin: Carbohydrate metabolism
Child terms with annotated genes: Carbohydrate metabolism > oxidative pentose phosphate pathway > oxidative phase (12); Carbohydrate metabolism > oxidative pentose phosphate pathway > non-oxidative phase (7)

Carbohydrate metabolism > oxidative pentose phosphate pathway > oxidative phase (12):
- LOC100279290 (uncharacterized LOC100279290)
- LOC100282975 (uncharacterized LOC100282975)
- LOC100284317 (glucose-6-phosphate 1-dehydrogenase, cytoplasmic isoform)
- LOC100285062 (uncharacterized LOC100285062)
- LOC100285593 (6-phosphogluconolactonase)
- LOC100285843 (uncharacterized LOC100285843)
- LOC100304292 (glucose-6-phosphate 1-dehydrogenase)
- LOC100383421 (Glucose-6-phosphate 1-dehydrogenase)
- LOC100383765 (glucose-6-phosphate 1-dehydrogenase)
- LOC541699 (NADPH producing dehydrogenase of the oxidative pentose phosphate pathway)
- LOC541700 (6-phosphogluconate dehydrogenase 2)
- Zm00001eb169570

Carbohydrate metabolism > oxidative pentose phosphate pathway > non-oxidative phase (7):
- LOC100279513 (uncharacterized LOC100279513)
- LOC100283478 (ribulose-phosphate 3-epimerase)
- LOC100284080 (uncharacterized LOC100284080)
- LOC100284307 (transaldolase 2)
- LOC100284771 (uncharacterized LOC100284771)
- LOC100285676 (ribose-5-phosphate isomerase)
- LOC103646666 (transketolase, chloroplastic-like)
